Organism: Bordetella bronchiseptica RB50. Proteins placed by automatic annotation (unreviewed entries).

Sub-pathway: L-cysteine from L-serine
Step 2 of 2: cysteine synthase (EC 2.5.1.47). Genes: cysM (BB3460, A0A0H3LPM0)
  O-acetyl-L-serine + hydrogen sulfide = L-cysteine + acetate [RHEA:14829]

Pathway: L-cysteine biosynthesis (amino-acid biosynthesis) in Bordetella bronchiseptica RB50.
